Pathway: Biotin metabolism - Pseudoalteromonas translucida KMM 520
KEGG pathway ptn00780
Organism: Pseudoalteromonas translucida KMM 520 (Prokaryotes > Bacteria > other Gammaproteobacteria > Pseudoalteromonas)
Genes are placed on KEGG's reference pathway by orthology. The organism may not use every step.
Class: Metabolism > Metabolism of cofactors and vitamins

Biotin (vitamin H or vitamin B7) is the essential cofactor of biotin-dependent carboxylases, such as pyruvate carboxylase and acetyl-CoA carboxylase. Mammals cannot synthesize biotin, while in bacteria, fungi, and plants it is synthesized from pimelate thioester through different pathways. In E. coli and many organisms, pimelate thioester is derived from malonyl-ACP. The pathway starts with the methylation to malonyl-ACP methyl ester, followed by the fatty acid chain elongation cycle to form pimeloyl-ACP methyl ester, which is then demethylated to form pimeloyl-ACP. Pimeloyl-ACP is converted to biotin through the final four steps in the biotin bicyclic ring assembly, which are conserved among biotin-producing organisms. In B. subtilis, biotin is derived from pimeloyl-ACP formed by oxidative cleavage of long-chain acyl-ACPs. Some bacteria synthesize biotin from pimeloyl-CoA derived from pimelate. Biotin is covalently attached to biotin-dependent carboxylase by biotin protein ligase, also known as holocarboxylase synthase in mammals, to form an active holocarboxylase. After degradation of the biotinylated carboxylase into biocytin, it is further degraded by biotinidase to release free biotin, which is recycled in holocarboxylase synthesis. Biotin is catabolized by beta-oxidation of the valeric acid side chain or oxidation of sulfur in the heterocyclic ring.

Biotin biosynthesis, pimeloyl-ACP/CoA => biotin (module M00123, complete in this genome):
1) Pimeloyl-[acyl-carrier protein] => 8-Amino-7-oxononanoate. Pimeloyl-[acyl-carrier protein] + L-Alanine <=> 8-Amino-7-oxononanoate + Acyl-carrier protein + CO2 (R10124, EC 2.3.1.47). Catalysed by 8-amino-7-oxononanoate synthase: bioF (PTRA_a1999).
2) New starting compound: Pimeloyl-CoA => 8-Amino-7-oxononanoate. Pimeloyl-CoA + L-Alanine <=> 8-Amino-7-oxononanoate + CoA + CO2 (R03210, EC 2.3.1.47). Catalysed by 8-amino-7-oxononanoate synthase: bioF.
3) 8-Amino-7-oxononanoate => 7,8-Diaminononanoate. S-Adenosyl-L-methionine + 8-Amino-7-oxononanoate <=> S-Adenosyl-4-methylthio-2-oxobutanoate + 7,8-Diaminononanoate (R03231, EC 2.6.1.62). Catalysed by adenosylmethionine---8-amino-7-oxononanoate aminotransferase: bioA (PTRA_a2001).
4) 7,8-Diaminononanoate => Dethiobiotin. ATP + 7,8-Diaminononanoate + CO2 <=> ADP + Orthophosphate + Dethiobiotin (R03182, EC 6.3.3.3). Catalysed by dethiobiotin synthetase: bioD (PTRA_a1997).
5) Dethiobiotin => Biotin. Dethiobiotin + Sulfur donor + 2 S-Adenosyl-L-methionine + 2 e- + 2 H+ <=> Biotin + 2 L-Methionine + 2 5'-Deoxyadenosine (R01078, EC 2.8.1.6). Catalysed by biotin synthase: bioB (PTRA_a2000).

Pimeloyl-ACP biosynthesis, BioC-BioH pathway, malonyl-ACP => pimeloyl-ACP (module M00572, partly present):
1) Malonyl-[acyl-carrier protein] => Malonyl-[acp] methyl ester. S-Adenosyl-L-methionine + Malonyl-[acyl-carrier protein] <=> S-Adenosyl-L-homocysteine + Malonyl-[acp] methyl ester (R09543, EC 2.1.1.197). Catalysed by malonyl-CoA O-methyltransferase: bioC (PTRA_a1998).
2) Malonyl-[acp] methyl ester => 3-Ketoglutaryl-[acp] methyl ester. Malonyl-[acp] methyl ester + Malonyl-[acyl-carrier protein] <=> 3-Ketoglutaryl-[acp] methyl ester + CO2 + Acyl-carrier protein (R10115, EC 2.3.1.179, 2.3.1.41). Catalysed by 3-oxoacyl-[acyl-carrier-protein] synthase I: fabB (PTRA_a2550), fabB (PTRA_b0593); 3-oxoacyl-[acyl-carrier-protein] synthase II: fabF (PTRA_a2236), fabF (PTRA_b0598).
3) 3-Ketoglutaryl-[acp] methyl ester => 3-Hydroxyglutaryl-[acp] methyl ester. 3-Ketoglutaryl-[acp] methyl ester + NADPH + H+ <=> 3-Hydroxyglutaryl-[acp] methyl ester + NADP+ (R10116, EC 1.1.1.100). Catalysed by 3-oxoacyl-[acyl-carrier protein] reductase: PTRA_a1001, fabG (PTRA_a1027), fabG (PTRA_a1838), fabG (PTRA_a2238), fabG (PTRA_b0597).
4) 3-Hydroxyglutaryl-[acp] methyl ester => Enoylglutaryl-[acp] methyl ester. 3-Hydroxyglutaryl-[acp] methyl ester <=> Enoylglutaryl-[acp] methyl ester + H2O (R10117, EC 4.2.1.59). Catalysed by 3-hydroxyacyl-[acyl-carrier-protein] dehydratase: fabZ (PTRA_a2488).
5) Enoylglutaryl-[acp] methyl ester => Glutaryl-[acp] methyl ester. Reaction R10118. No gene is listed for this step.
6) Glutaryl-[acp] methyl ester => 3-Ketopimeloyl-[acp] methyl ester. Glutaryl-[acp] methyl ester + Malonyl-[acyl-carrier protein] <=> 3-Ketopimeloyl-[acp] methyl ester + CO2 + Acyl-carrier protein (R10119, EC 2.3.1.179, 2.3.1.41). Catalysed by 3-oxoacyl-[acyl-carrier-protein] synthase I: fabB; 3-oxoacyl-[acyl-carrier-protein] synthase II: fabF.
7) 3-Ketopimeloyl-[acp] methyl ester => 3-Hydroxypimeloyl-[acp] methyl ester. 3-Ketopimeloyl-[acp] methyl ester + NADPH + H+ <=> 3-Hydroxypimeloyl-[acp] methyl ester + NADP+ (R10120, EC 1.1.1.100). Catalysed by 3-oxoacyl-[acyl-carrier protein] reductase: PTRA_a1001, fabG.
8) 3-Hydroxypimeloyl-[acp] methyl ester => Enoylpimeloyl-[acp] methyl ester. 3-Hydroxypimeloyl-[acp] methyl ester <=> Enoylpimeloyl-[acp] methyl ester + H2O (R10121, EC 4.2.1.59). Catalysed by 3-hydroxyacyl-[acyl-carrier-protein] dehydratase: fabZ.
9) Enoylpimeloyl-[acp] methyl ester => Pimeloyl-[acyl-carrier protein] methyl ester. Reaction R10122. No gene is listed for this step.
10) Pimeloyl-[acyl-carrier protein] methyl ester => Pimeloyl-[acyl-carrier protein]. Pimeloyl-[acyl-carrier protein] methyl ester + H2O <=> Pimeloyl-[acyl-carrier protein] + Methanol (R09725, EC 3.1.1.85). Catalysed by pimeloyl-[acyl-carrier protein] methyl ester esterase: bioH (PTRA_a3407).

Further reactions:
- 8-Amino-7-(carboxyamino)nonanoate => Dethiobiotin. 8-Amino-7-(carboxyamino)nonanoate + ATP <=> Dethiobiotin + ADP + Orthophosphate (R12934, EC 6.3.3.3). Catalysed by dethiobiotin synthetase: bioD.
- Biotin => Biotinyl-5'-AMP. ATP + Biotin <=> Diphosphate + Biotinyl-5'-AMP (R01074, EC 6.3.4.15). Catalysed by BirA family transcriptional regulator, biotin operon repressor / biotin---[acetyl-CoA-carboxylase] ligase: birA (PTRA_a3470).
- Biotinyl-5'-AMP => Holo-[carboxylase]. Biotinyl-5'-AMP + Apo-[carboxylase] <=> AMP + Holo-[carboxylase] (R05145, EC 6.3.4.15). Catalysed by BirA family transcriptional regulator, biotin operon repressor / biotin---[acetyl-CoA-carboxylase] ligase: birA.

Compounds on the reference map, across all species:
L-Lysine; Urea; Biotin; 7,8-Diaminononanoate; Pimeloyl-CoA; 8-Amino-7-oxononanoate; Malonyl-[acyl-carrier protein]; Biotinyl-CoA; Dethiobiotin; Pimelate; Biocytin; Biotinyl-5'-AMP; Holo-[carboxylase]; Malonyl-[acp] methyl ester; Pimeloyl-[acyl-carrier protein]; Pimeloyl-[acyl-carrier protein] methyl ester; 3-Ketoglutaryl-[acp] methyl ester; 3-Hydroxyglutaryl-[acp] methyl ester; Enoylglutaryl-[acp] methyl ester; Glutaryl-[acp] methyl ester; 3-Ketopimeloyl-[acp] methyl ester; 3-Hydroxypimeloyl-[acp] methyl ester; Enoylpimeloyl-[acp] methyl ester; Bisnorbiotin; Tetranorbiotin; Biotin sulfoxide; Biotin sulfone; Long-chain acyl-[acyl-carrier protein]; 8-Amino-7-(carboxyamino)nonanoate

Modules complete in this genome:
- Biotin biosynthesis, pimeloyl-ACP/CoA => biotin (M00123)

Related pathways:
- Fatty acid biosynthesis; Lysine degradation
